Bacterial chemotaxis - Geobacter pickeringii
KEGG pathway gpi02030
Organism: Geobacter pickeringii (Prokaryotes > Bacteria > Thermodesulfobacteriota > Geobacter)
Genes are placed on KEGG's reference pathway by orthology. The organism may not use every step.
Class: Cellular Processes > Cell motility

Chemotaxis is the process by which cells sense chemical gradients in their environment and then move towards more favorable conditions. In chemotaxis, events at the receptors control autophosphorylation of the CheA histidine kinase, and the phosphohistidine is the substrate for the response regulator CheY, which catalyzes the transfer of the phosphoryl group to a conserved aspartate. The resulting CheY-P can interact with the switch mechanism in the motor. This interaction causes a change in behavior, such as in direction or speed of rotation of flagella.

[Interactions and regulation (reference wiring, genes placed by orthology)]
* GPICK_00265 [cheA] group (GPICK_00265 [cheA], GPICK_05745 [cheA], GPICK_10280 [cheA], GPICK_15005 [cheA]) activates GPICK_05725 [cheY] group (GPICK_05725 [cheY], GPICK_05740 [cheY], GPICK_07460 [cheY], GPICK_10235 [cheY], GPICK_10285 [cheY], GPICK_14260 [cheY], GPICK_14730 [cheY]), GPICK_00260 [cheB] group (GPICK_00260 [cheB], GPICK_05810 [cheB], GPICK_10245 [cheB], GPICK_15020 [cheB], GPICK_15120 [cheB]) and GPICK_11395 [cheV] by phosphorylation.
* GPICK_00260 [cheB] group activates and inhibits GPICK_04865 [mcp] group (GPICK_04865 [mcp], GPICK_04870 [mcp], GPICK_04890 [mcp], GPICK_05760 [mcp], GPICK_05770 [mcp], GPICK_05785 [mcp], GPICK_12025 [mcp], GPICK_12030 [mcp], GPICK_12150 [mcp], GPICK_14110 [mcp], GPICK_14275 [mcp], GPICK_14280 [mcp], GPICK_15105 [mcp]) by demethylation.
* GPICK_04865 [mcp] group activates the complex of GPICK_00275 [cheW] group (GPICK_00275 [cheW], GPICK_05775 [cheW], GPICK_05790 [cheW], GPICK_10260 [cheW], GPICK_10270 [cheW], GPICK_15000 [cheW], GPICK_15100 [cheW]) + GPICK_00265 [cheA] group.
* GPICK_05725 [cheY] group acts indirectly on the complex of GPICK_14165 [fliN] + GPICK_14170 [fliM] + GPICK_14220 [fliG].
* GPICK_05725 [cheY] group dissociates from GPICK_14720 [cheC].
* GPICK_14720 [cheC] binds GPICK_05800 [cheD]/GPICK_14715 [cheD]/GPICK_15115 [cheD].
* GPICK_05800 [cheD]/GPICK_14715 [cheD]/GPICK_15115 [cheD] activates GPICK_04865 [mcp] group.
* The complex of GPICK_14165 [fliN] + GPICK_14170 [fliM] + GPICK_14220 [fliG] acts indirectly on the complex of GPICK_02540 [motA] + GPICK_02535 [motB].
* GPICK_00280 [cheR] group (GPICK_00280 [cheR], GPICK_05795 [cheR], GPICK_10250 [cheR], GPICK_14735 [cheR], GPICK_15010 [cheR], GPICK_15110 [cheR]) activates and inhibits GPICK_04865 [mcp] group by methylation.
* GPICK_01345 [cheX]/GPICK_14255 [cheX] inhibits GPICK_05725 [cheY] group by dephosphorylation.
* GPICK_14165 [fliN] inhibits GPICK_05725 [cheY] group by dephosphorylation.

[Genes]
* GPICK_04865: chemotaxis protein [K03406]
* GPICK_04870: chemotaxis protein [K03406]
* GPICK_04890: hypothetical protein [K03406]
* GPICK_05760: hypothetical protein [K03406]
* GPICK_05770: chemotaxis protein [K03406]
* GPICK_05785: chemotaxis protein [K03406]
* GPICK_12025: chemotaxis protein [K03406]
* GPICK_12030: chemotaxis protein [K03406]
* GPICK_12150: chemotaxis protein [K03406]
* GPICK_14110: hypothetical protein [K03406]
* GPICK_14275: chemotaxis protein [K03406]
* GPICK_14280: chemotaxis protein [K03406]
* GPICK_15105: membrane protein [K03406]
* GPICK_00265: chemotaxis protein CheA [K03407; EC 2.7.13.3]
* GPICK_05745: chemotaxis protein CheA [K03407; EC 2.7.13.3]
* GPICK_10280: chemotaxis protein CheA [K03407; EC 2.7.13.3]
* GPICK_15005: chemotaxis protein CheA [K03407; EC 2.7.13.3]
* GPICK_00275: chemotaxis protein CheW [K03408]
* GPICK_05775: chemotaxis protein CheW [K03408]
* GPICK_05790: chemotaxis protein CheW [K03408]
* GPICK_10260: chemotaxis protein CheW [K03408]
* GPICK_10270: chemotaxis protein CheW [K03408]
* GPICK_15000: chemotaxis protein CheW [K03408]
* GPICK_15100: chemotaxis protein CheW [K03408]
* GPICK_05725: chemotaxis protein CheY [K03413]
* GPICK_05740: chemotaxis protein CheY [K03413]
* GPICK_07460: chemotaxis protein CheY [K03413]
* GPICK_10235: chemotaxis protein CheY [K03413]
* GPICK_10285: chemotaxis protein CheY [K03413]
* GPICK_14260: chemotaxis protein CheY [K03413]
* GPICK_14730: histidine kinase [K03413]
* GPICK_14720: chemotaxis protein CheY [K03410]
* GPICK_01345: chemotaxis protein CheX [K03409]
* GPICK_14255: chemotaxis protein CheX [K03409]
* GPICK_00260: chemotaxis protein CheB [K03412; EC 3.1.1.61, 3.5.1.44]
* GPICK_05810: chemotaxis protein CheY [K03412; EC 3.1.1.61, 3.5.1.44]
* GPICK_10245: glutamate methylesterase [K03412; EC 3.1.1.61, 3.5.1.44]
* GPICK_15020: glutamate methylesterase [K03412; EC 3.1.1.61, 3.5.1.44]
* GPICK_15120: chemotaxis protein [K03412; EC 3.1.1.61, 3.5.1.44]
* GPICK_11395: chemotaxis protein CheV [K03415]
* GPICK_05800: chemotaxis protein CheD [K03411; EC 3.5.1.44]
* GPICK_14715: chemotaxis protein CheD [K03411; EC 3.5.1.44]
* GPICK_15115: chemotaxis protein CheD [K03411; EC 3.5.1.44]
* GPICK_00280: hypothetical protein [K00575; EC 2.1.1.80]
* GPICK_05795: chemotaxis protein CheR [K00575; EC 2.1.1.80]
* GPICK_10250: chemotaxis protein CheR [K00575; EC 2.1.1.80]
* GPICK_14735: chemotaxis protein CheR [K00575; EC 2.1.1.80]
* GPICK_15010: chemotaxis protein CheR [K00575; EC 2.1.1.80]
* GPICK_15110: chemotaxis protein CheR [K00575; EC 2.1.1.80]
* GPICK_14220: flagellar motor switch protein FliG [K02410]
* GPICK_14170: flagellar motor switch protein FliM [K02416]
* GPICK_14165: flagellar motor switch protein FliN [K02417]
* GPICK_02540: flagellar motor protein MotA [K02556]
* GPICK_02535: flagellar basal body stator protein MotB [K02557]
